Clusters of the STRING functional association network
Organism: Nakaseomyces glabratus CBS 138

Mannan polymerase complex, and Fungal potassium channel: Q6FJX3_CANGA, Q6FKB9_CANGA, ANP1, MNN10, MNN2, MNN11, Q6FUV7_CANGA, Q6FVS3_CANGA, Q6FXF6_CANGA, Q6FY19_CANGA
Mannan polymerase complex: Q6FKB9_CANGA, ANP1, MNN10, MNN2, MNN11
Glycosyl transferase family 39/83: Q6FK90_CANGA, Q6FL03_CANGA, Q6FL05_CANGA, Q6FNC7_CANGA, PMT2
GPI anchor biosynthetic process: B4UN28_CANGA, Q6FIL6_CANGA, Q6FIT6_CANGA, MCD4, Q6FJW5_CANGA, Q6FK43_CANGA, Q6FKE4_CANGA, CWH43, GWT1, Q6FLS8_CANGA, BST1, SMP3, Q6FNM1_CANGA, LAS21, PIR4, Q6FRW3_CANGA, GPI11, Q6FSI7_CANGA, Q6FTA7_CANGA, GPI10, Q6FU73_CANGA, Q6FUG8_CANGA, Q6FUI6_CANGA, GPI18, PBN1, Q6FXG0_CANGA, GPI14
Glycosylphosphatidylinositol (GPI)-anchor biosynthesis: Q6FIL6_CANGA, MCD4, Q6FJW5_CANGA, Q6FK43_CANGA, Q6FKE4_CANGA, BST1, SMP3, Q6FNM1_CANGA, LAS21, Q6FRW3_CANGA, GPI11, Q6FSI7_CANGA, Q6FTA7_CANGA, GPI10, Q6FUG8_CANGA, Q6FUI6_CANGA, GPI18, Q6FXG0_CANGA, GPI14
Glycosylphosphatidylinositol (GPI)-anchor biosynthesis: Q6FIL6_CANGA, MCD4, Q6FK43_CANGA, Q6FKE4_CANGA, BST1, SMP3, LAS21, GPI11, Q6FSI7_CANGA, Q6FTA7_CANGA, GPI10, Q6FUI6_CANGA, GPI18, GPI14
Glycolipid mannosyltransferase activity, and GPI mannosyltransferase: MCD4, SMP3, GPI10, GPI18, GPI14
Caspase complex: Q6FIL6_CANGA, Q6FK43_CANGA, Q6FKE4_CANGA, Q6FSI7_CANGA, Q6FUI6_CANGA
Phosphatidylinositol N-acetylglucosaminyltransferase activity: Q6FJW5_CANGA, Q6FNM1_CANGA, Q6FRW3_CANGA, Q6FUG8_CANGA, Q6FXG0_CANGA
Mixed, incl. P-type ATPase, subfamily V, and Uridine-diphosphatase activity: Q6FLR0_CANGA, Q6FLR7_CANGA, Q6FN43_CANGA, Q6FNW2_CANGA, TPC1, DML1
Mixed, incl. Sugar phosphate transporter domain, and EamA domain: Q6FJG6_CANGA, Q6FLI7_CANGA, Q6FNE3_CANGA, Q6FQ23_CANGA, VRG4, Q6FS89_CANGA, HUT1, Q6FSX8_CANGA, Q6FTC9_CANGA, Q6FU65_CANGA, Q6FV15_CANGA, Q6FV70_CANGA
Nucleotide-sugar transmembrane transport, and EamA domain: Q6FNE3_CANGA, VRG4, Q6FS89_CANGA, HUT1, Q6FV70_CANGA
Mixed, incl. Vacuolar protein processing, and Protein targeting to ER: B4UMZ7_CANGA, PHO88, Q6FP40_CANGA, Q6FU76_CANGA, Q6FUQ2_CANGA
Mixed, incl. Anchored component of membrane, and Chitin metabolic process: GAS2, Q6FIM2_CANGA, Q6FIR6_CANGA, YAP3b, Q6FJ66_CANGA, Q6FJC5_CANGA, Q6FJJ4_CANGA, Q6FJK9_CANGA, Q6FJM8_CANGA, YPS1, ECM33, SBE22, Q6FL23_CANGA, Q6FLG4_CANGA, Q6FLW7_CANGA, Q6FM10_CANGA, VPH2, YAP3, Q6FNI1_CANGA, Q6FQ18_CANGA, Q6FQ72_CANGA, Q6FQQ5_CANGA, Q6FSC3_CANGA, VIK1, CHS7, DTD1, DOS1, GAS3, CHS5, GAS1, GAS4, CAD1, Q6FUN5_CANGA, Q6FUN6_CANGA, GAS5, YAP7, PST1, Q6FVI6_CANGA, Q6FX57_CANGA, Q6FXM6_CANGA, Q6FXN0_CANGA, CHS3, SKT5, Q6FY49_CANGA, Q6FY91_CANGA
Anchored component of membrane, and Basic region leucin zipper: GAS2, Q6FIR6_CANGA, YAP3b, Q6FJ66_CANGA, YPS1, ECM33, Q6FL23_CANGA, Q6FM10_CANGA, VPH2, YAP3, Q6FQ72_CANGA, Q6FSC3_CANGA, VIK1, GAS3, GAS1, GAS4, CAD1, GAS5, YAP7, PST1, Q6FVI6_CANGA, Q6FX57_CANGA, Q6FY91_CANGA
Mixed, incl. Basic region leucin zipper, and Anchored component of plasma membrane: Q6FIR6_CANGA, YAP3b, Q6FJ66_CANGA, YPS1, Q6FL23_CANGA, Q6FM10_CANGA, YAP3, Q6FQ72_CANGA, GAS4, CAD1, YAP7, Q6FY91_CANGA
Mixed, incl. ML-like domain, and Zinc finger binding to DNA consensus sequence [AT]GATA[AG]: Q6FIR6_CANGA, Q6FL23_CANGA, Q6FM10_CANGA, Q6FQ72_CANGA, Q6FY91_CANGA
Basic region leucin zipper: YAP3b, Q6FJ66_CANGA, YAP3, CAD1, YAP7
Anchored component of membrane: GAS2, ECM33, VPH2, Q6FSC3_CANGA, VIK1, GAS3, GAS1, GAS5, PST1, Q6FVI6_CANGA, Q6FX57_CANGA
Glucanosyltransferase, and Receptor L-domain superfamily: GAS2, ECM33, GAS3, GAS5, PST1
Mixed, incl. Protein Mrg3-like, and Vma12-Vma22 assembly complex: Q6FJ24_CANGA, Q6FMM3_CANGA, STB5, Q6FW14_CANGA, Q6FW87_CANGA
Mixed, incl. Glycosyl transferase, family 15, and Chitin metabolic process: Q6FIM2_CANGA, Q6FJC5_CANGA, Q6FJJ4_CANGA, Q6FJK9_CANGA, Q6FJM8_CANGA, Q6FLG4_CANGA, Q6FLW7_CANGA, Q6FNI1_CANGA, Q6FQ18_CANGA, Q6FQQ5_CANGA, CHS7, DTD1, DOS1, CHS5, Q6FUN5_CANGA, Q6FUN6_CANGA, Q6FXM6_CANGA, Q6FXN0_CANGA, CHS3, SKT5, Q6FY49_CANGA
Chitin biosynthetic process, and Exomer complex: Q6FJM8_CANGA, Q6FLG4_CANGA, Q6FLW7_CANGA, Q6FNI1_CANGA, Q6FQ18_CANGA, CHS7, DTD1, CHS5, Q6FXN0_CANGA, CHS3, SKT5
Exomer complex, and Cell wall chitin biosynthetic process: Q6FJM8_CANGA, Q6FLG4_CANGA, CHS7, CHS5, CHS3, SKT5
Glycosyl transferase, family 15, and BSD domain: Q6FIM2_CANGA, Q6FJC5_CANGA, Q6FJJ4_CANGA, Q6FJK9_CANGA, Q6FQQ5_CANGA, DOS1, Q6FUN5_CANGA, Q6FUN6_CANGA, Q6FXM6_CANGA, Q6FY49_CANGA
Glycosyl transferase, family 15, and COPII receptor activity: Q6FIM2_CANGA, Q6FJC5_CANGA, Q6FJK9_CANGA, Q6FXM6_CANGA, Q6FY49_CANGA
Carnosine N-methyltransferase, and Ceramide transport: Q6FM97_CANGA, Q6FMH4_CANGA, Q6FR87_CANGA, ARV1, Q6FUF7_CANGA, Q6FWZ0_CANGA
Amino acid permease, and Inflammasomes: F2Z6E9_CANGA, Q6FJ39_CANGA, Q6FJW1_CANGA, CYN1, Q6FKY8_CANGA, GAP1, Q6FM62_CANGA, Q6FMR8_CANGA, Q6FMW6_CANGA, Q6FMX9_CANGA, Q6FN71_CANGA, Q6FNY0_CANGA, Q6FNY1_CANGA, MEP2, Q6FPY7_CANGA, Q6FQ51_CANGA, DUR3, Q6FQH8_CANGA, Q6FQR3_CANGA, Q6FR79_CANGA, Q6FRI0_CANGA, Q6FS45_CANGA, Q6FSM9_CANGA, Q6FUT8_CANGA, Q6FV11_CANGA, Q6FV69_CANGA, Q6FV83_CANGA, Q6FVK9_CANGA, Q6FVW9_CANGA, Q6FW85_CANGA, ART10, GLN3, Q6FX39_CANGA, Q6FX81_CANGA, Q6FXH6_CANGA, POA1, Q6FXQ2_CANGA, Q6FXQ3_CANGA, Q6FXR1_CANGA, Q6FXW8_CANGA, DIP5, Q6FY06_CANGA, DED1
Amino acid permease/ SLC12A domain, and Ammonia transport: CYN1, Q6FKY8_CANGA, GAP1, Q6FMR8_CANGA, Q6FNY0_CANGA, Q6FNY1_CANGA, MEP2, Q6FPY7_CANGA, Q6FQ51_CANGA, DUR3, Q6FQH8_CANGA, Q6FR79_CANGA, Q6FRI0_CANGA, Q6FV11_CANGA, Q6FV69_CANGA, Q6FVK9_CANGA, Q6FVW9_CANGA, Q6FW85_CANGA, GLN3, Q6FX39_CANGA, Q6FX81_CANGA, Q6FXR1_CANGA, DIP5, DED1
Amino acid permease/ SLC12A domain, and Response to amino acid: CYN1, Q6FKY8_CANGA, Q6FMR8_CANGA, Q6FNY0_CANGA, Q6FNY1_CANGA, Q6FQ51_CANGA, DUR3, Q6FQH8_CANGA, Q6FRI0_CANGA, Q6FV11_CANGA, Q6FV69_CANGA, Q6FVK9_CANGA, Q6FW85_CANGA, Q6FX39_CANGA, Q6FX81_CANGA, Q6FXR1_CANGA, DED1
Amino acid permease, conserved site: Q6FMR8_CANGA, Q6FNY1_CANGA, DUR3, Q6FRI0_CANGA, Q6FV11_CANGA, Q6FW85_CANGA, Q6FX39_CANGA, Q6FX81_CANGA, Q6FXR1_CANGA, DED1
Amino acid permease, fungi, and Sodium/solute symporter: Q6FMR8_CANGA, DUR3, Q6FRI0_CANGA, Q6FXR1_CANGA, DED1
Ammonia transport, and Phenylalanine transport: GAP1, MEP2, Q6FPY7_CANGA, Q6FVW9_CANGA, GLN3
Inflammasomes, and Methionine transmembrane transporter activity: F2Z6E9_CANGA, Q6FJ39_CANGA, Q6FM62_CANGA, Q6FMW6_CANGA, Q6FMX9_CANGA, Q6FN71_CANGA, Q6FSM9_CANGA, Q6FUT8_CANGA, Q6FV83_CANGA, ART10, Q6FXH6_CANGA, Q6FXQ2_CANGA, Q6FXQ3_CANGA, Q6FXW8_CANGA, Q6FY06_CANGA
Arrestin-like, C-terminal, and Ubiquitin-dependent endocytosis: F2Z6E9_CANGA, Q6FJ39_CANGA, Q6FM62_CANGA, Q6FMW6_CANGA, Q6FN71_CANGA, Q6FSM9_CANGA, Q6FUT8_CANGA, ART10, Q6FXW8_CANGA, Q6FY06_CANGA
Ubiquitin-dependent endocytosis, and Arrestin-like, C-terminal: Q6FJ39_CANGA, Q6FMW6_CANGA, Q6FN71_CANGA, Q6FUT8_CANGA, ART10
Mitochondrial transcription initiation, and Regulation of ribosome biogenesis: B4UN11_CANGA, Q6FIW3_CANGA, Q6FLN7_CANGA, Q6FLX9_CANGA, Q6FNS7_CANGA, Q6FRB3_CANGA
Positive regulation of mitochondrial translation, and Mitochondrial translational initiation: AEP3, AIM23, Q6FQF9_CANGA, Q6FQI4_CANGA, Q6FS91_CANGA, RMD9, Q6FUQ4_CANGA, MSC6, Q6FWR3_CANGA, Q6FXC0_CANGA, ATP22
Mitochondrial translational initiation, and RNA stabilization: AEP3, AIM23, Q6FQI4_CANGA, RMD9, ATP22
Positive regulation of mitochondrial translation: Q6FQF9_CANGA, Q6FS91_CANGA, Q6FUQ4_CANGA, Q6FWR3_CANGA, Q6FXC0_CANGA
